Type II secretion/Type IV pili in Tichowtungia aerotolerans S-5007

Genome GCF_009905215.1 (Other_Bacteria); 12 of 27 orthologous groups present.

- GspD, Type II/type III secretion systems/type IV pilus secretin GspD/PulD/PilQ/YscC/InvG/EscC/HrcC,GspD/ SctC family (COG1450): GT409_RS00680 (WP_160626058.1, 514 aa), GT409_RS00685 (WP_160626059.1, 520 aa), GT409_RS01955 (WP_160626422.1, 273 aa), GT409_RS07320 (WP_160628437.1, 612 aa), GT409_RS09105 (WP_160628790.1, 452 aa), GT409_RS12975 (WP_160629491.1, 1277 aa), GT409_RS13770 (WP_160629637.1, 734 aa), GT409_RS14015 (WP_160629682.1, 581 aa), GT409_RS15235 (WP_160629907.1, 538 aa), GT409_RS15715 (WP_160629998.1, 657 aa)
- GspE, Type II secretion system/type IV pilus assembly ATPase GspE/PulE/PilB (COG2804): GT409_RS05275 (WP_160627639.1, 572 aa), GT409_RS14020 (WP_160629683.1, 561 aa), GT409_RS15775 (WP_160630010.1, 278 aa), GT409_RS15780 (WP_160630011.1, 569 aa)
- GspF, Type II secretion system/type IV pilus membrane platform protein GspF/PulF/PilC (COG1459): GT409_RS13730 (WP_160629630.1, 416 aa), GT409_RS14025 (WP_160629684.1, 428 aa), GT409_RS15785 (WP_160630012.1, 357 aa)
- GspL, Type II secretion system/type IV pilus alignment protein GspL/PulL/PilM (COG4972): GT409_RS13760 (WP_160629635.1, 468 aa), GT409_RS14035 (WP_160629685.1, 310 aa), GT409_RS15735 (WP_160630002.1, 339 aa)
- GspO, Type II secretion system/type IV prepilin peptidase GspO/PulO/PilD (COG1989): GT409_RS12415 (WP_160629387.1, 265 aa)
- GspO, Type II secretion system/type IV prepilin peptidase GspO/PulO/PilD (COG2165): GT409_RS01645 (WP_160626299.1, 104 aa), GT409_RS02820 (WP_160626744.1, 125 aa), GT409_RS11535 (WP_160629233.1, 119 aa), GT409_RS13735 (WP_160630133.1, 125 aa), GT409_RS13740 (WP_160629631.1, 167 aa), GT409_RS13745 (WP_160629632.1, 155 aa), GT409_RS14055 (WP_160629689.1, 136 aa), GT409_RS15755 (WP_160630006.1, 143 aa), GT409_RS15760 (WP_160630007.1, 156 aa), GT409_RS16075 (WP_269844952.1, 123 aa)
- PulJ, Type II secretion system protein PulJ/XcpW (COG4795): GT409_RS13750 (WP_160629633.1, 221 aa), GT409_RS15750 (WP_160630005.1, 180 aa)
- PilO, Type II secretion system/type IV pilus alignment protein PilO (COG3167): GT409_RS13765 (WP_160629636.1, 181 aa)
- PilE, Type IV pilus minor pilin/pseudopilin PilE (COG4968): GT409_RS14060 (WP_160629690.1, 154 aa), GT409_RS16060 (WP_269844945.1, 141 aa)
- PilF, Type IV pilus assembly pilotin PilF, contains TPR repeats (COG3063): GT409_RS02310 (WP_160626558.1, 183 aa), GT409_RS05185 (WP_160627606.1, 369 aa), GT409_RS05195 (WP_160627608.1, 367 aa), GT409_RS10705 (WP_160629082.1, 707 aa)
- PilT, Type IV pilus retraction ATPase PilT/PilU (COG2805): GT409_RS11200 (WP_269844923.1, 483 aa), GT409_RS14010 (WP_160629681.1, 357 aa)
- PilX, Type IV pilus assembly protein PilX (COG4726): GT409_RS14065 (WP_160629691.1, 427 aa)
Not found in this genome: EpsS (COG6003), FimT (COG4970), GspC (COG3031), GspM (COG3166), GspN (COG6001), GspS (COG6002), ComE (COG4796), FimV (COG3170), PilA (COG4969), PilJ (COG6004), PilV (COG4967), PilW (COG4966), PilY1 (COG3419), PilX2 (COG6006), PilY2 (COG6005)
